FMN biosynthesis in Catenibacillus scindens

Class: Cofactor biosynthesis. Proteins placed by automatic annotation (unreviewed entries).

Sub-pathway: FMN from riboflavin (ATP route)
Step 1 of 1: riboflavin kinase (EC 2.7.1.26); FAD synthase (EC 2.7.7.2). Genes: HNP82_000189 (A0A7W8M3I6)
  riboflavin + ATP = FMN + ADP + H(+) [RHEA:14357]
  FMN + ATP + H(+) = FAD + diphosphate [RHEA:17237]
